Protoporphyrin-IX biosynthesis in Rosenbergiella nectarea

Class: Porphyrin-containing compound metabolism. Proteins placed by automatic annotation (unreviewed entries).

Sub-pathway: 5-aminolevulinate from L-glutamyl-tRNA(Glu)
Step 1 of 2: glutamyl-tRNA reductase (EC 1.2.1.70). Genes: hemA (SAMN05216522_103226, A0A1H9GI92)
  (S)-4-amino-5-oxopentanoate + tRNA(Glu) + NADP(+) = L-glutamyl-tRNA(Glu) + NADPH + H(+) [RHEA:12344]
Step 2 of 2: glutamate-1-semialdehyde 2,1-aminomutase (EC 5.4.3.8). Genes: hemL (SAMN05216522_101528, A0A1H9E567)
  (S)-4-amino-5-oxopentanoate = 5-aminolevulinate [RHEA:14265]

Sub-pathway: coproporphyrinogen-III from 5-aminolevulinate
Step 1 of 4: porphobilinogen synthase (EC 4.2.1.24). Genes: SAMN05216522_11078 (A0A1H9KX31)
  2 5-aminolevulinate = porphobilinogen + 2 H2O + H(+) [RHEA:24064]
Step 2 of 4: hydroxymethylbilane synthase (EC 2.5.1.61). Genes: hemC (SAMN05216522_10899, A0A1H9JW68)
  4 porphobilinogen + H2O = hydroxymethylbilane + 4 NH4(+) [RHEA:13185]
Step 3 of 4: uroporphyrinogen-III synthase (EC 4.2.1.75). Genes: SAMN05216522_10898 (A0A1H9JW36)
  hydroxymethylbilane = uroporphyrinogen III + H2O [RHEA:18965]
Step 4 of 4: uroporphyrinogen decarboxylase (EC 4.1.1.37). Genes: hemE (SAMN05216522_11918, A0A1H9MXF8)
  uroporphyrinogen III + 4 H(+) = coproporphyrinogen III + 4 CO2 [RHEA:19865]

Sub-pathway: protoporphyrinogen-IX from coproporphyrinogen-III (AdoMet route)
Step 1 of 1: coproporphyrinogen dehydrogenase (EC 1.3.98.3). Genes: SAMN05216522_109122 (A0A1H9KGC0)
  coproporphyrinogen III + 2 S-adenosyl-L-methionine = protoporphyrinogen IX + 2 5'-deoxyadenosine + 2 L-methionine + 2 CO2 [RHEA:15425]

Sub-pathway: protoporphyrinogen-IX from coproporphyrinogen-III (O2 route)
Step 1 of 1: coproporphyrinogen oxidase (EC 1.3.3.3). Genes: hemF (SAMN05216522_10756, A0A1H9J7N2)
  coproporphyrinogen III + O2 + 2 H(+) = protoporphyrinogen IX + 2 CO2 + 2 H2O [RHEA:18257]

Sub-pathway: protoporphyrin-IX from protoporphyrinogen-IX
Step 1 of 1: protoporphyrinogen IX dehydrogenase (quinone) (EC 1.3.5.3). Genes: hemG (SAMN05216522_108175, A0A1H9K214)
  protoporphyrinogen IX + 3 a quinone = protoporphyrin IX + 3 a quinol [RHEA:65032]
  protoporphyrinogen IX + 3 a menaquinone = protoporphyrin IX + 3 a menaquinol [RHEA:27409]
  protoporphyrinogen IX + 3 a ubiquinone = protoporphyrin IX + 3 a ubiquinol [RHEA:63936]
